Organism: Holdemanella porci. Proteins placed by automatic annotation (unreviewed entries).

Sub-pathway: D-galactose 6-phosphate and beta-D-glucose from lactose 6-phosphate
Step 1 of 1: 6-phospho-beta-galactosidase (EC 3.2.1.85). Genes: lacG (FYJ55_05670, A0A6N7V1W5)
  a 6-phospho-beta-D-galactoside + H2O = D-galactose 6-phosphate + an alcohol [RHEA:24568]

Pathway: lactose degradation (carbohydrate metabolism) in Holdemanella porci.
